Myo-inositol biosynthesis in Edaphochlamys debaryana

Class: Polyol metabolism. Proteins placed by automatic annotation (unreviewed entries).

Sub-pathway: myo-inositol from D-glucose 6-phosphate
Step 1 of 2: inositol-3-phosphate synthase (EC 5.5.1.4). Genes: HYH03_002187 (A0A836C5J1)
  D-glucose 6-phosphate = 1D-myo-inositol 3-phosphate [RHEA:10716]
Step 2 of 2: inositol-phosphate phosphatase (EC 3.1.3.25). Genes: HYH03_012010 (A0A835Y1U4), HYH03_008610 (A0A835Y655), HYH03_000690 (A0A835YQU9)
  a myo-inositol phosphate + H2O = myo-inositol + phosphate [RHEA:24056]
